# Phytohormone action > ethylene > perception and signal transduction > EIN2-stabilizing factor (MHZ3)

Organism: Secale cereale
Source: MapMan bin assignment (PLAZA 5.0)

Genes assigned to this bin (3):
- GWHGASIY022587
- GWHGASIY022590
- GWHGASIY031811

Identifier: 11.5.2.7
Parent bin: Phytohormone action > ethylene > perception and signal transduction
